RNA polymerase - Arachis hypogaea (peanut)
KEGG pathway ahf03020
Organism: Arachis hypogaea (peanut) (Eukaryotes > Plants > Eudicots > Pea family)
Derived from the reference map by orthology, which does not show that the pathway is active here.
Class: Genetic Information Processing > Transcription

[Genes]
112720331: DNA-directed RNA polymerase I subunit 1 [K02999; EC 2.7.7.6]
112727627: DNA-directed RNA polymerase I subunit 1 [K02999; EC 2.7.7.6]
112745674: DNA-directed RNA polymerase I subunit 1 [K02999; EC 2.7.7.6]
112789516: DNA-directed RNA polymerase I subunit 1 [K02999; EC 2.7.7.6]
112707634: DNA-directed RNA polymerase I subunit 2 [K03002; EC 2.7.7.6]
112769222: DNA-directed RNA polymerase I subunit 2 [K03002; EC 2.7.7.6]
112709423: DNA-directed RNA polymerase II subunit RPB1-like [K03006; EC 2.7.7.6]
112737371: DNA-directed RNA polymerase II subunit RPB1-like [K03006; EC 2.7.7.6]
112747692: DNA-directed RNA polymerase II subunit RPB1 [K03006; EC 2.7.7.6]
112776980: DNA-directed RNA polymerase II subunit RPB1 isoform X1 [K03006; EC 2.7.7.6]
112779840: DNA-directed RNA polymerase II subunit RPB1-like [K03006; EC 2.7.7.6]
112800300: DNA-directed RNA polymerase II subunit RPB1 [K03006; EC 2.7.7.6]
112737347: DNA-directed RNA polymerases II, IV and V subunit 11 [K03008]
112789428: DNA-directed RNA polymerases II, IV and V subunit 11 [K03008]
112714593: DNA-directed RNA polymerase II subunit RPB2 [K03010; EC 2.7.7.6]
112784106: DNA-directed RNA polymerase II subunit RPB2 [K03010; EC 2.7.7.6]
112741976: DNA-directed RNA polymerases II, IV and V subunit 3 [K03011]
112736164: DNA-directed RNA polymerase III subunit 1 [K03018; EC 2.7.7.6]
112736166: LOW QUALITY PROTEIN: DNA-directed RNA polymerase III subunit 1-like [K03018; EC 2.7.7.6]
112786747: DNA-directed RNA polymerase III subunit 1 [K03018; EC 2.7.7.6]
112800220: uncharacterized protein isoform X1 [K03020]
112738191: DNA-directed RNA polymerase III subunit 2 [K03021; EC 2.7.7.6]
112790327: DNA-directed RNA polymerase III subunit 2 [K03021; EC 2.7.7.6]
112776404: DNA-directed RNA polymerases I and III subunit rpac1 isoform X1 [K03027]
112717715: DNA-directed RNA polymerase subunit alpha-like [K03040; EC 2.7.7.6]
rpoA (36489193): RNA polymerase alpha subunit [K03040; EC 2.7.7.6]
rpoB (36489155): RNA polymerase beta subunit [K03043; EC 2.7.7.6]
114927088: DNA-directed RNA polymerase subunit beta' [K03046; EC 2.7.7.6]
140175279: LOW QUALITY PROTEIN: DNA-directed RNA polymerase subunit beta'-like [K03046; EC 2.7.7.6]
rpoC1 (36489156): RNA polymerase beta [K03046; EC 2.7.7.6]
rpoC2 (36489157): RNA polymerase beta' subunit [K03046; EC 2.7.7.6]
112749545: DNA-directed RNA polymerase IV subunit 1 isoform X1 [K16250; EC 2.7.7.6]
112800836: DNA-directed RNA polymerase IV subunit 1 isoform X1 [K16250; EC 2.7.7.6]
112707591: DNA-directed RNA polymerase V subunit 1 isoform X1 [K16251; EC 2.7.7.6]
112770760: DNA-directed RNA polymerase V subunit 1 isoform X1 [K16251; EC 2.7.7.6]
112715988: DNA-directed RNA polymerases IV and V subunit 2 [K16252; EC 2.7.7.6]
112785207: DNA-directed RNA polymerases IV and V subunit 2 [K16252; EC 2.7.7.6]
